Organism: Alkalispirochaeta alkalica. Proteins placed by automatic annotation (unreviewed entries).

Sub-pathway: (S)-dihydroorotate from bicarbonate
Step 1 of 3: carbamoyl-phosphate synthase (glutamine-hydrolyzing) (EC 6.3.5.5); glutaminase (EC 3.5.1.2). Genes: carA (AU468_00325, A0A2S4K1L7)
  hydrogencarbonate + L-glutamine + 2 ATP + H2O = carbamoyl phosphate + L-glutamate + 2 ADP + phosphate + 2 H(+) [RHEA:18633]
  L-glutamine + H2O = L-glutamate + NH4(+) [RHEA:15889]
Step 1 of 3: carbamoyl-phosphate synthase (glutamine-hydrolyzing) (EC 6.3.5.5); carbamoyl-phosphate synthase (ammonia) (EC 6.3.4.16). Genes: carB (AU468_00330, A0A2S4K1L6)
  hydrogencarbonate + L-glutamine + 2 ATP + H2O = carbamoyl phosphate + L-glutamate + 2 ADP + phosphate + 2 H(+) [RHEA:18633]
  hydrogencarbonate + NH4(+) + 2 ATP = carbamoyl phosphate + 2 ADP + phosphate + 2 H(+) [RHEA:18029]

Sub-pathway: UMP from orotate
Step 1 of 2: orotate phosphoribosyltransferase (EC 2.4.2.10). Genes: pyrE (AU468_01200, A0A2S4K0P7)
  orotidine 5'-phosphate + diphosphate = orotate + 5-phospho-alpha-D-ribose 1-diphosphate [RHEA:10380]
Step 2 of 2: orotidine-5'-phosphate decarboxylase (EC 4.1.1.23). Genes: AU468_01195 (A0A2S4K0N3)
  orotidine 5'-phosphate + H(+) = UMP + CO2 [RHEA:11596]

Not placed at a step:
Other members. Genes: AU468_08985 (A0A2S4JN88), AU468_03855 (A0A2S4JXA3)

Pathway: UMP biosynthesis via de novo pathway (pyrimidine metabolism) in Alkalispirochaeta alkalica.
